Carbapenem biosynthesis - Achromobacter sp. B7
KEGG pathway achb00332
Organism: Achromobacter sp. B7 (Prokaryotes > Bacteria > Betaproteobacteria > Achromobacter)
Projected from a reference pathway through KEGG orthologs, so not all of it need apply to this organism.
Class: Metabolism > Biosynthesis of other secondary metabolites

Reactions:
- L-Glutamate => L-Glutamyl 5-phosphate. ATP + L-Glutamate <=> ADP + L-Glutamyl 5-phosphate (R00239, EC 2.7.2.11). Catalysed by glutamate 5-kinase: DVB37_26115.
- L-Glutamyl 5-phosphate => L-Glutamate 5-semialdehyde. L-Glutamate 5-semialdehyde + Orthophosphate + NADP+ <=> L-Glutamyl 5-phosphate + NADPH + H+ (R03313, EC 1.2.1.41). Catalysed by glutamate-5-semialdehyde dehydrogenase: DVB37_20125.
